Cysteine Metabolism in Lactobacillus equigenerosi DSM 18793 JCM 14505
Subsystem of EMBL GEMs Lactobacillus equigenerosi DSM 18793 JCM 14505, a genome-scale metabolic model of Lactobacillus equigenerosi DSM 18793 JCM 14505. It holds 7 reactions and 5 genes.
The model file names no subsystems; reactions are grouped by the subsystem or pathway that their identifiers have in BiGG, VMH, KEGG or MetaCyc, so a group may be only a fragment of its pathway.

1. Alanyl aminopeptidase (cys-gly) (AMPTASECG), EC 3.4.13.18
   Cys-Gly + H2O -> L-Cysteine + Glycine  (cytosol)
   Genes: WP_054653363.1

2. Cysteine synthase  Thiosulfate (AHSERL4), EC 2.5.1.47, 2.5.1.49, 4.2.99.8
   O-Acetyl-L-serine + Reduced thioredoxin + Thiosulfate <-> Acetate + L-Cysteine + H+ + Sulfite + Oxidized thioredoxin  (cytosol)
   Genes: WP_054652705.1

3. Sulfate adenyltransferase (SADT2), EC 2.7.7.4
   ATP + GTP + H2O + Sulfate -> Adenosine 5'-phosphosulfate + GDP + Phosphate + Diphosphate  (cytosol)
   Genes: WP_054653604.1

4. Serine O-acetyltransferase (SERAT), EC 2.3.1.30
   Acetyl-CoA + L-Serine <-> O-Acetyl-L-serine + CoA  (cytosol)

5. Cysteine synthase (CYSS), EC 2.5.1.65
   O-Acetyl-L-serine + Hydrogen sulfide -> Acetate + L-Cysteine + H+  (cytosol)
   Genes: WP_054652705.1 or WP_054653153.1

6. Cysteine synthase (CYSS_2), EC 2.5.1.47, 2.5.1.65
   O-Acetyl-L-serine + Hydrogen sulfide -> Acetate + L-Cysteine  (cytosol)
   Genes: WP_054652705.1

7. O-acetyl-L-serine sulfhydrylase (SLCYSS), EC 2.5.1.47
   O-Acetyl-L-serine + Thiosulfate -> Acetate + S-Sulfo-L-cysteine  (cytosol)
   Genes: WP_054652161.1 or WP_054652705.1

Genes: WP_054652705.1, WP_054653363.1, WP_054653153.1, WP_054653604.1, WP_054652161.1